MapMan bin: Solute transport > primary active transport > ABC superfamily
Species: Anthoceros agrestis
Database: MapMan bin assignment (PLAZA 5.0)
Identifier: 24.1.3
Parent bin: Solute transport > primary active transport
Child terms with annotated genes: Solute transport > primary active transport > ABC superfamily > ABC1 family (37); Solute transport > primary active transport > ABC superfamily > ABC2 family (30)

Solute transport > primary active transport > ABC superfamily > ABC1 family (37):
AagrBONN_evm.TU.Sc2ySwM_368.813, AagrBONN_evm.TU.Sc2ySwM_362.2768, AagrBONN_evm.TU.Sc2ySwM_368.810, AagrBONN_evm.TU.Sc2ySwM_117.1040, AagrBONN_evm.TU.Sc2ySwM_344.2362, AagrBONN_evm.TU.Sc2ySwM_228.2677, AagrBONN_evm.TU.Sc2ySwM_368.1262, AagrBONN_evm.TU.Sc2ySwM_344.3114, AagrBONN_evm.TU.Sc2ySwM_117.534, AagrBONN_evm.TU.Sc2ySwM_362.2601, AagrBONN_evm.TU.Sc2ySwM_117.1367, AagrBONN_evm.TU.Sc2ySwM_369.367, AagrBONN_evm.TU.Sc2ySwM_117.1370, AagrBONN_evm.TU.Sc2ySwM_117.1368, AagrBONN_evm.TU.Sc2ySwM_228.2925, AagrBONN_evm.TU.Sc2ySwM_344.4311, AagrBONN_evm.TU.Sc2ySwM_344.4897, AagrBONN_evm.TU.Sc2ySwM_117.3853, AagrBONN_evm.TU.Sc2ySwM_117.2215, AagrBONN_evm.TU.Sc2ySwM_344.1171, AagrBONN_evm.TU.Sc2ySwM_228.3304, AagrBONN_evm.TU.Sc2ySwM_362.2767, AagrBONN_evm.TU.Sc2ySwM_117.3044, AagrBONN_evm.TU.Sc2ySwM_344.4613, AagrBONN_evm.TU.Sc2ySwM_344.4797,
AagrBONN_evm.TU.Sc2ySwM_362.1114, AagrBONN_evm.TU.Sc2ySwM_369.271, AagrBONN_evm.TU.Sc2ySwM_228.1840, AagrBONN_evm.TU.Sc2ySwM_228.5693, AagrBONN_evm.TU.Sc2ySwM_344.4616, AagrBONN_evm.TU.Sc2ySwM_117.2214, AagrBONN_evm.TU.Sc2ySwM_117.1856, AagrBONN_evm.TU.Sc2ySwM_344.4219, AagrBONN_evm.TU.Sc2ySwM_368.1406, AagrBONN_evm.TU.Sc2ySwM_362.2600, AagrBONN_evm.TU.Sc2ySwM_228.201, AagrBONN_evm.TU.Sc2ySwM_368.777

Solute transport > primary active transport > ABC superfamily > ABC2 family (30):
AagrBONN_evm.TU.Sc2ySwM_117.1276 AagrBONN_evm.TU.Sc2ySwM_117.1910 AagrBONN_evm.TU.Sc2ySwM_117.1911 AagrBONN_evm.TU.Sc2ySwM_117.1916 AagrBONN_evm.TU.Sc2ySwM_117.1917 AagrBONN_evm.TU.Sc2ySwM_117.1921 AagrBONN_evm.TU.Sc2ySwM_117.3385 AagrBONN_evm.TU.Sc2ySwM_117.3779 AagrBONN_evm.TU.Sc2ySwM_117.3780 AagrBONN_evm.TU.Sc2ySwM_117.444 AagrBONN_evm.TU.Sc2ySwM_228.2497 AagrBONN_evm.TU.Sc2ySwM_228.2789 AagrBONN_evm.TU.Sc2ySwM_228.4195 AagrBONN_evm.TU.Sc2ySwM_228.5071 AagrBONN_evm.TU.Sc2ySwM_339.1 AagrBONN_evm.TU.Sc2ySwM_340.427 AagrBONN_evm.TU.Sc2ySwM_340.429 AagrBONN_evm.TU.Sc2ySwM_340.430 AagrBONN_evm.TU.Sc2ySwM_340.431 AagrBONN_evm.TU.Sc2ySwM_340.432 AagrBONN_evm.TU.Sc2ySwM_340.437 AagrBONN_evm.TU.Sc2ySwM_344.1314 AagrBONN_evm.TU.Sc2ySwM_344.1375 AagrBONN_evm.TU.Sc2ySwM_344.2248 AagrBONN_evm.TU.Sc2ySwM_344.3186
AagrBONN_evm.TU.Sc2ySwM_344.4783 AagrBONN_evm.TU.Sc2ySwM_362.1400 AagrBONN_evm.TU.Sc2ySwM_362.2648 AagrBONN_evm.TU.Sc2ySwM_368.713 AagrBONN_evm.TU.Sc2ySwM_368.787
